Organism: Coffea canephora
Source: MapMan bin assignment (PLAZA 5.0)

Component alpha (2):
Cc00_g08160, Cc01_g07160

Component beta (1):
Cc04_g07710

MapMan bin: RNA biosynthesis > RNA polymerase II-dependent transcription > transcription initiation > TATA box-binding protein (TBP) regulation > NC2 regulator heterodimer
Identifier: 15.3.3.6.1
Parent bin: RNA biosynthesis > RNA polymerase II-dependent transcription > transcription initiation > TATA box-binding protein (TBP) regulation
Child terms with annotated genes: RNA biosynthesis > RNA polymerase II-dependent transcription > transcription initiation > TATA box-binding protein (TBP) regulation > NC2 regulator heterodimer > component alpha (2); RNA biosynthesis > RNA polymerase II-dependent transcription > transcription initiation > TATA box-binding protein (TBP) regulation > NC2 regulator heterodimer > component beta (1)
